Organism: Paenibacillus protaetiae. Proteins placed by automatic annotation (unreviewed entries).

Member: cytochrome-c oxidase (EC 7.1.1.9). Genes: ctaD (ET464_18425, A0A4P6FDE7)
  4 Fe(II)-[cytochrome c] + O2 + 8 H(+)(in) = 4 Fe(III)-[cytochrome c] + 2 H2O + 4 H(+)(out) [RHEA:11436]

Pathway: oxidative phosphorylation (energy metabolism) in Paenibacillus protaetiae.
